A KEGG organism pathway
Organism: Mustela nigripes (black-footed ferret) (Eukaryotes > Animals > Mammals > Carnivora)
Projected from a reference pathway through KEGG orthologs, so not all of it need apply to this organism.

Interactions and regulation (reference wiring, genes placed by orthology):
Key: -> activation, -| inhibition, => induced expression, =| repressed expression, --- binding, -+- dissociation, ..> indirect effect, -/- lost interaction, ... state change.
PEX1 is linked to PEX6 (relation type not given)
PEX6 is linked to PEX26 (relation type not given)
PEX7 is linked to PEX5L/PEX5 (relation type not given)
PEX5L/PEX5 is linked to PEX14 (relation type not given)
PEX13 is linked to PEX14 (relation type not given)

Genes:
IDH2 (131999040): isocitrate dehydrogenase [NADP], mitochondrial [K00031; EC 1.1.1.42]
IDH1 (132013503): isocitrate dehydrogenase [NADP] cytoplasmic [K00031; EC 1.1.1.42]
XDH (132021261): xanthine dehydrogenase/oxidase isoform X1 [K00106; EC 1.17.1.4, 1.17.3.2]
ACOX1 (132003806): peroxisomal acyl-coenzyme A oxidase 1 isoform X1 [K00232; EC 1.3.3.6]
ACOX3 (132004037): peroxisomal acyl-coenzyme A oxidase 3 [K00232; EC 1.3.3.6]
DDO (132017489): D-aspartate oxidase isoform X1 [K00272; EC 1.4.3.1]
DAO (132023256): D-amino-acid oxidase [K00273; EC 1.4.3.3]
PIPOX (132004495): peroxisomal sarcosine oxidase isoform X1 [K00306; EC 1.5.3.1, 1.5.3.7]
PAOX (132016910): peroxisomal N(1)-acetyl-spermine/spermidine oxidase isoform X1 [K00308; EC 1.5.3.13]
CRAT (132024345): carnitine O-acetyltransferase isoform X1 [K00624; EC 2.3.1.7]
GNPAT (132016181): dihydroxyacetone phosphate acyltransferase isoform X1 [K00649; EC 2.3.1.42]
132024553: acyl-coenzyme A amino acid N-acyltransferase 2-like isoform X1 [K00659; EC 2.3.1.65, 3.1.2.27, 3.1.2.2]
132024555: bile acid-CoA:amino acid N-acyltransferase-like [K00659; EC 2.3.1.65, 3.1.2.27, 3.1.2.2]
AGPS (132013865): alkyldihydroxyacetonephosphate synthase, peroxisomal [K00803; EC 2.5.1.26]
AGXT (132013714): alanine--glyoxylate aminotransferase isoform X1 [K00830; EC 2.6.1.44, 2.6.1.45, 2.6.1.51]
MVK (132023265): mevalonate kinase [K00869; EC 2.7.1.36]
MLYCD (132005462): malonyl-CoA decarboxylase, mitochondrial [K01578; EC 4.1.1.9]
HMGCL (132001774): hydroxymethylglutaryl-CoA lyase, mitochondrial isoform X1 [K01640; EC 4.1.3.4]
HMGCLL1 (132017955): 3-hydroxymethyl-3-methylglutaryl-CoA lyase, cytoplasmic [K01640; EC 4.1.3.4]
AMACR (132028235): alpha-methylacyl-CoA racemase isoform X1 [K01796; EC 5.1.99.4]
ACSL1 (132006511): long-chain-fatty-acid--CoA ligase 1 isoform X1 [K01897; EC 6.2.1.3]
ACSL4 (132007761): long-chain-fatty-acid--CoA ligase 4 isoform X1 [K01897; EC 6.2.1.3]
ACSL3 (132013595): fatty acid CoA ligase Acsl3 [K01897; EC 6.2.1.3]
ACSL5 (132016782): long-chain-fatty-acid--CoA ligase 5 isoform X1 [K01897; EC 6.2.1.3]
ACSL6 (132028492): long-chain-fatty-acid--CoA ligase 6 isoform X1 [K01897; EC 6.2.1.3]
NUDT13 (132016492): NAD(P)H pyrophosphatase NUDT13, mitochondrial isoform X1 [K03426; EC 3.6.1.22]
NUDT12 (132028828): NAD-capped RNA hydrolase NUDT12 isoform X1 [K03426; EC 3.6.1.22]
CAT (132021495): catalase [K03781; EC 1.11.1.6]
SOD2 (132018435): superoxide dismutase [Mn], mitochondrial [K04564; EC 1.15.1.1]
SOD1 (132012344): superoxide dismutase [Cu-Zn] [K04565; EC 1.15.1.1]
ABCD1 (132007560): ATP-binding cassette sub-family D member 1 [K05675; EC 7.6.2.4]
ABCD2 (132019590): ATP-binding cassette sub-family D member 2 isoform X1 [K05676; EC 7.6.2.4]
ABCD3 (132001151): ATP-binding cassette sub-family D member 3 [K05677; EC 7.6.2.4]
ABCD4 (132000174): lysosomal cobalamin transporter ABCD4 isoform X1 [K05678; EC 7.6.2.8]
CROT (132015102): peroxisomal carnitine O-octanoyltransferase [K05940; EC 2.3.1.137]
PEX2 (132014099): peroxisome biogenesis factor 2 [K06664; EC 2.3.2.27, 2.3.2.36]
ACAA1 (132011661): 3-ketoacyl-CoA thiolase, peroxisomal [K07513; EC 2.3.1.16]
EHHADH (132011971): peroxisomal bifunctional enzyme isoform X1 [K07514; EC 4.2.1.17, 1.1.1.35, 5.3.3.8]
PECR (132013523): LOW QUALITY PROTEIN: peroxisomal trans-2-enoyl-CoA reductase [K07753; EC 1.3.1.38]
EPHX2 (131999722): bifunctional epoxide hydrolase 2 [K08726; EC 3.3.2.10, 3.1.3.76]
SLC27A2 (131999746): long-chain fatty acid transport protein 2 [K08746; EC 6.2.1.-, 6.2.1.3]
SCP2 (132000888): sterol carrier protein 2 [K08764; EC 2.3.1.176]
ACOX2 (132011451): peroxisomal acyl-coenzyme A oxidase 2 [K10214; EC 1.17.99.3]
131999818: dehydrogenase/reductase SDR family member 4 [K11147; EC 1.1.-.-]
PRDX5 (132019477): peroxiredoxin-5, mitochondrial [K11187; EC 1.11.1.24]
HAO2 (132001377): 2-Hydroxyacid oxidase 2 isoform X1 [K11517; EC 1.1.3.15]
132008102: 2-Hydroxyacid oxidase 1 [K11517; EC 1.1.3.15]
HAO1 (132022673): 2-Hydroxyacid oxidase 1 [K11517; EC 1.1.3.15]
ACOT8 (132021981): acyl-coenzyme A thioesterase 8 isoform X1 [K11992; EC 3.1.2.27]
HACL1 (132011775): 2-hydroxyacyl-CoA lyase 1 isoform X1 [K12261; EC 4.1.2.63]
HSD17B4 (132027375): peroxisomal multifunctional enzyme type 2 [K12405; EC 1.1.1.-, 4.2.1.107, 4.2.1.119]
ECH1 (132004895): delta(3,5)-Delta(2,4)-dienoyl-CoA isomerase, mitochondrial [K12663; EC 5.3.3.21]
DECR2 (132027094): peroxisomal 2,4-dienoyl-CoA reductase [(3E)-enoyl-CoA-producing] isoform X1 [K13237; EC 1.3.1.124]
ECI2 (132017575): enoyl-CoA delta isomerase 2 isoform X1 [K13239; EC 5.3.3.8]
NOS2 (132003357): nitric oxide synthase, inducible isoform X1 [K13241; EC 1.14.13.39]
PMVK (132025926): phosphomevalonate kinase isoform X1 [K13273; EC 2.7.4.2]
PRDX1 (132000797): peroxiredoxin-1 [K13279; EC 1.11.1.24]
132013179: peroxiredoxin-1 [K13279; EC 1.11.1.24]
132014088: peroxiredoxin-1-like [K13279; EC 1.11.1.24]
GSTK1 (132015618): glutathione S-transferase kappa 1 [K13299; EC 2.5.1.18]
132008195: peroxisomal membrane protein PEX16 [K13335]
132008361: peroxisomal membrane protein PEX16 [K13335]
PEX3 (132018206): peroxin-3 [K13336]
PEX19 (132025787): peroxin-19 [K13337]
PEX1 (132015954): peroxin-1 [K13338; EC 3.6.4.-]
PEX6 (132018048): peroxin-6 [K13339; EC 3.6.4.-]
PEX26 (132020001): peroxin-26 [K13340]
PEX7 (132017384): peroxin-7 [K13341]
PEX5L (132012023): peroxin-5 [K13342]
PEX5 (132019889): peroxin-5 [K13342]
PEX14 (132001124): peroxin-14 [K13343]
PEX13 (132021526): peroxin-13 [K13344]
PEX12 (132004505): peroxisome assembly protein 12 [K13345]
PEX10 (132001587): peroxisome biogenesis factor 10 isoform X1 [K13346; EC 2.3.2.27]
PXMP2 (132023045): peroxisomal membrane protein 2 [K13347]
MPV17L2 (132011176): protein Mpv17 [K13348]
MPV17 (132022257): protein Mpv17 [K13348]
MPV17L (132026879): Mpv17-like protein [K13349]
PXMP4 (132021843): peroxisomal membrane protein 4 [K13350]
PEX11A (131999047): peroxin-11A [K13351]
PEX11B (132001415): peroxin-11B [K13352]
PEX11G (132010920): peroxin-11C [K13353]
SLC25A17 (132019193): solute carrier family 25 (peroxisomal adenine nucleotide transporter), member 17 [K13354]
NUDT19 (132005165): acyl-coenzyme A diphosphatase NUDT19 [K13355; EC 3.6.1.77]
FAR2 (132019541): fatty acyl-CoA reductase 2 isoform X1 [K13356; EC 1.2.1.84]
FAR1 (132022752): fatty acyl-CoA reductase 1 isoform X1 [K13356; EC 1.2.1.84]
NUDT7 (132006164): peroxisomal coenzyme A diphosphatase NUDT7 isoform X1 [K17879; EC 3.6.1.77]

This pathway is Peroxisome - Mustela nigripes (black-footed ferret).
KEGG pathway mnp04146
Class: Cellular Processes > Transport and catabolism
